Glycerophospholipid metabolism - Bradyrhizobium oligotrophicum
KEGG pathway aol00564
Organism: Bradyrhizobium oligotrophicum (Prokaryotes > Bacteria > Alphaproteobacteria > Bradyrhizobium)
Derived from the reference map by orthology, which does not show that the pathway is active here.
Class: Metabolism > Lipid metabolism

## Phosphatidylcholine (PC) biosynthesis, PE => PC (module M00091, complete in this genome)
(1) Phosphatidylethanolamine => Phosphatidyl-N-methylethanolamine. S-Adenosyl-L-methionine + Phosphatidylethanolamine <=> S-Adenosyl-L-homocysteine + Phosphatidyl-N-methylethanolamine (R02056, EC 2.1.1.17). Catalysed by phosphatidylethanolamine/phosphatidyl-N-methylethanolamine N-methyltransferase: S58_01770, S58_19180, S58_35320, S58_60710.
(2) Phosphatidyl-N-methylethanolamine => Phosphatidyl-N-dimethylethanolamine. S-Adenosyl-L-methionine + Phosphatidyl-N-methylethanolamine <=> S-Adenosyl-L-homocysteine + Phosphatidyl-N-dimethylethanolamine (R03424, EC 2.1.1.71). Catalysed by phosphatidylethanolamine/phosphatidyl-N-methylethanolamine N-methyltransferase: S58_01770, S58_19180, S58_35320, S58_60710.
(3) Phosphatidyl-N-dimethylethanolamine => Phosphatidylcholine. S-Adenosyl-L-methionine + Phosphatidyl-N-dimethylethanolamine <=> S-Adenosyl-L-homocysteine + Phosphatidylcholine (R01320, EC 2.1.1.71). Catalysed by phosphatidylethanolamine/phosphatidyl-N-methylethanolamine N-methyltransferase: S58_01770, S58_19180, S58_35320, S58_60710.

## Phosphatidylethanolamine (PE) biosynthesis, PA => PS => PE (module M00093, complete in this genome)
(1) Phosphatidate => CDP-diacylglycerol. CTP + Phosphatidate <=> Diphosphate + CDP-diacylglycerol (R01799, EC 2.7.7.41). Catalysed by phosphatidate cytidylyltransferase: S58_34570.
(2) CDP-diacylglycerol => Phosphatidylserine. CDP-diacylglycerol + L-Serine <=> CMP + Phosphatidylserine (R01800, EC 2.7.8.8). Catalysed by CDP-diacylglycerol---serine O-phosphatidyltransferase: S58_29830.
(3) Phosphatidylserine => Phosphatidylethanolamine. Phosphatidylserine <=> Phosphatidylethanolamine + CO2 (R02055, EC 4.1.1.65). Catalysed by phosphatidylserine decarboxylase: S58_19210, S58_29820.

## Further reactions
* 1,2-Diacyl-sn-glycerol => Phosphatidate. ATP + 1,2-Diacyl-sn-glycerol <=> ADP + Phosphatidate (R02240, EC 2.7.1.107). Catalysed by diacylglycerol kinase (ATP): S58_29720.
* Phosphatidylcholine => Choline phosphate + 1,2-Diacyl-sn-glycerol. Phosphatidylcholine + H2O <=> 1,2-Diacyl-sn-glycerol + Choline phosphate (R01312, EC 3.1.4.3). Catalysed by phospholipase C: S58_11350, S58_18620.
* sn-Glycero-3-phosphocholine => sn-Glycerol 3-phosphate + Choline. sn-Glycero-3-phosphocholine + H2O <=> Choline + sn-Glycerol 3-phosphate (R01030, EC 3.1.4.46). Catalysed by glycerophosphoryl diester phosphodiesterase: S58_42530, S58_70460.
* sn-Glycerol 3-phosphate <=> Glycerone phosphate. sn-Glycerol 3-phosphate + NAD+ <=> Glycerone phosphate + NADH + H+ (R00842, EC 1.1.1.94). Catalysed by glycerol-3-phosphate dehydrogenase (NAD(P)+): S58_03060.
* 1-Acyl-sn-glycerol 3-phosphate => Phosphatidate. Phosphatidate + CoA <=> 1-Acyl-sn-glycerol 3-phosphate + Acyl-CoA (R02241, EC 2.3.1.51). Catalysed by 1-acyl-sn-glycerol-3-phosphate acyltransferase: S58_11560.
* sn-Glycerol 3-phosphate <=> Glycerone phosphate. sn-Glycerol 3-phosphate + NADP+ <=> Glycerone phosphate + NADPH + H+ (R00844, EC 1.1.1.94). Catalysed by glycerol-3-phosphate dehydrogenase (NAD(P)+): S58_03060.
* sn-Glycerol 3-phosphate <=> Glycerone phosphate. sn-Glycerol 3-phosphate + FAD <=> Glycerone phosphate + FADH2 (R00848, EC 1.1.5.3). Catalysed by glycerol-3-phosphate dehydrogenase: S58_13260, S58_56530.
* sn-Glycerol 3-phosphate => 1-Acyl-sn-glycerol 3-phosphate. Acyl phosphate + sn-Glycerol 3-phosphate <=> 1-Acyl-sn-glycerol 3-phosphate + Orthophosphate (R12241, EC 2.3.1.275). Catalysed by acyl phosphate:glycerol-3-phosphate acyltransferase: S58_32390.
* Phosphatidylethanolamine => Ethanolamine phosphate + 1,2-Diacyl-sn-glycerol. Phosphatidylethanolamine + H2O <=> 1,2-Diacyl-sn-glycerol + Ethanolamine phosphate (R02052, EC 3.1.4.3). Catalysed by phospholipase C: S58_11350, S58_18620.
* Ethanolamine <=> Acetaldehyde. Ethanolamine <=> Acetaldehyde + Ammonia (R00749, EC 4.3.1.7). Catalysed by ethanolamine ammonia-lyase large subunit: S58_42630, S58_56010; ethanolamine ammonia-lyase small subunit: S58_42640, S58_56020.
* sn-Glycero-3-phosphoethanolamine => Ethanolamine + sn-Glycerol 3-phosphate. sn-Glycero-3-phosphoethanolamine + H2O <=> Ethanolamine + sn-Glycerol 3-phosphate (R01470, EC 3.1.4.46). Catalysed by glycerophosphoryl diester phosphodiesterase: S58_42530, S58_70460.
* 2-Acyl-sn-glycero-3-phosphoethanolamine => Phosphatidylethanolamine. Acyl-[acyl-carrier protein] + 2-Acyl-sn-glycero-3-phosphoethanolamine <=> Acyl-carrier protein + Phosphatidylethanolamine (R04864, EC 2.3.1.40). Catalysed by acyl-[acyl-carrier-protein]-phospholipid O-acyltransferase / long-chain-fatty-acid--[acyl-carrier-protein] ligase: S58_24090.
* CDP-diacylglycerol => Phosphatidylglycerophosphate. CDP-diacylglycerol + sn-Glycerol 3-phosphate <=> CMP + Phosphatidylglycerophosphate (R01801, EC 2.7.8.5). Catalysed by CDP-diacylglycerol---glycerol-3-phosphate 3-phosphatidyltransferase: S58_62370.
* Phosphatidylglycerol => 1,2-Diacyl-sn-glycerol + 1,2-Diacyl-sn-glycerol. Phosphatidylglycerol + H2O <=> 1,2-Diacyl-sn-glycerol + sn-Glycerol 3-phosphate (R02027, EC 3.1.4.3). Catalysed by phospholipase C: S58_11350, S58_18620.
* CDP-diacylglycerol + Phosphatidylglycerol => Cardiolipin. Phosphatidylglycerol + CDP-diacylglycerol <=> Cardiolipin + CMP (R02030, EC 2.7.8.41). Catalysed by cardiolipin synthase (CMP-forming): S58_41460.
* CDP-diacylglycerol => Phosphatidylcholine. CDP-diacylglycerol + Choline <=> CMP + Phosphatidylcholine (R05794, EC 2.7.8.24). Catalysed by phosphatidylcholine synthase: S58_38290.

## Other genes on the map
* S58_64050: putative lysophospholipase L2 [K01048; EC 3.1.1.5]

## Modules complete in this genome
* Phosphatidylcholine (PC) biosynthesis, PE => PC (M00091)
* Phosphatidylethanolamine (PE) biosynthesis, PA => PS => PE (M00093)
